A KEGG organism pathway
Organism: Thermatribacter velox (Prokaryotes > Bacteria > Atribacterota > Thermatribacter)
Projected from a reference pathway through KEGG orthologs, so not all of it need apply to this organism.
Only part of this genome's gene assignments is listed here.

[Reactions]
- Glycine => L-Serine. 5,10-Methylenetetrahydrofolate + Glycine + H2O <=> Tetrahydrofolate + L-Serine (R00945, EC 2.1.2.1). Catalysed by glycine hydroxymethyltransferase: glyA (QBE54_02640).
- Hydroxypyruvate => D-Glycerate. D-Glycerate + NAD+ <=> Hydroxypyruvate + NADH + H+ (R01388, EC 1.1.1.26). Catalysed by glyoxylate reductase: gyaR (QBE54_10890).
- Glycine => Ammonia. Glycine + Tetrahydrofolate + NAD+ <=> 5,10-Methylenetetrahydrofolate + Ammonia + CO2 + NADH + H+ (R01221, EC 1.4.1.27). Catalysed by dihydrolipoyl dehydrogenase: lpdA (QBE54_04920); glycine cleavage system H protein: gcvH (QBE54_04930).
- Glycolate <=> Glyoxylate. Glycolate + NAD+ <=> Glyoxylate + NADH + H+ (R00717, EC 1.1.1.26). Catalysed by glyoxylate reductase: gyaR.
- L-Glutamate => L-Glutamine. ATP + L-Glutamate + Ammonia <=> ADP + Orthophosphate + L-Glutamine (R00253, EC 6.3.1.2). Catalysed by glutamine synthetase: glnA (QBE54_04485).

The pathway described above: Glyoxylate and dicarboxylate metabolism - Thermatribacter velox
KEGG pathway tvx00630
Class: Metabolism > Carbohydrate metabolism
